Protein lipoylation via exogenous pathway in Mycoplasmopsis bovigenitalium 51080

Class: Protein modification. Proteins placed by automatic annotation (unreviewed entries).

Sub-pathway: protein N(6)-(lipoyl)lysine from lipoate
Step 1 of 2: lipoate--protein ligase (EC 6.3.1.20). Genes: lplA-2 (MBVG_4590, N9VCU7), lplA-1 (MBVG_4340, N9VCX5)
  L-lysyl-[lipoyl-carrier protein] + (R)-lipoate + ATP = N(6)-[(R)-lipoyl]-L-lysyl-[lipoyl-carrier protein] + AMP + diphosphate + H(+) [RHEA:49288]
